Pyruvate fermentation in Formosa agariphila KMM 3901

Class: Fermentation. Proteins placed by automatic annotation (unreviewed entries).

Sub-pathway: formate from pyruvate
Step 1 of 1: formate C-acetyltransferase (EC 2.3.1.54). Genes: BN863_11860 (T2KKC9)
  formate + acetyl-CoA = pyruvate + CoA [RHEA:11844]
